Staphylococcus pseudintermedius HSP225

Carbohydrate-active enzymes of this genome, by CAZy family (locus or protein name [GenBank protein]).
Taxonomy ID: 283734
Lineage: cellular organisms; Bacteria; Bacillati; Bacillota; Bacilli; Caryophanales; Staphylococcaceae; Staphylococcus; Staphylococcus intermedius group
Glycoside Hydrolases (GH) in 18 proteins; GlycosylTransferases (GT) in 24 proteins; Carbohydrate Esterases (CE) in 2 proteins; Carbohydrate-Binding Modules (CBM) in 4 proteins

GH1
  K9E86_03130 (LacG) [UAS98961.1]
  K9E86_00360 [UAS98436.1]
GH2
  K9E86_01250 [UAS98602.1]
GH4
  K9E86_12790 [UAS98285.1]
GH13
  K9E86_00540 [UAS99549.1]
  K9E86_12600 (TreC) [UAS98253.1]
GH20
  K9E86_00760 [UAS98510.1]
GH23
  K9E86_11640 [UAS98096.1]
GH32
  K9E86_03920 [UAS99095.1]
GH35
  K9E86_00655 [UAS98489.1]
GH73
  K9E86_09720 [UAS97740.1]
  K9E86_08860 [UAS97587.1]
  K9E86_02640 [UAS98865.1]
  K9E86_05285 [UAS99313.1]
  K9E86_01515 [UAS98650.1]
GH101
  K9E86_00630 [UAS98484.1]
GHnc
  K9E86_01760 [UAS98696.1]
GT2
  K9E86_08825 [UAS97581.1]
  K9E86_01565 [UAS98659.1]
  K9E86_01560 [UAS99553.1]
  K9E86_00780 (PgaC) [UAS98514.1]
  K9E86_10900 [UAS97963.1]
  K9E86_10965 [UAS97976.1]
GT4
  K9E86_08810 [UAS97578.1]
  K9E86_01225 [UAS98597.1]
  K9E86_02315 [UAS98803.1]
  K9E86_06820 (BshA) [UAS97210.1]
  K9E86_00985 (GtfA) [UAS98552.1]
  K9E86_01580 [UAS98662.1]
  K9E86_08795 [UAS97575.1]
  K9E86_01570 [UAS98660.1]
GT8
  K9E86_00990 (GtfB) [UAS98553.1]
GT26
  K9E86_11325 [UAS98042.1]
GT28
  K9E86_09170 [UAS97635.1]
  K9E86_06985 [UAS97242.1]
GT51
  K9E86_04340 (SgtB) [UAS99173.1]
  K9E86_05485 [UAS99352.1]
  K9E86_06865 [UAS97219.1]
GT119
  K9E86_03695 [UAS99060.1]
  K9E86_08460 [UAS97511.1]
GTnc
  K9E86_11010 [UAS97983.1]
CE4
  K9E86_00770 (IcaB) [UAS98512.1]
CE9
  K9E86_00680 (NagA) [UAS98494.1]
CBM40+GH33
  K9E86_08125 [UAS97451.1]
CBM50
  K9E86_06720 (EbpS) [UAS97192.1]
CBM50+CBM50
  K9E86_11175 [UAS98014.1]
CBM50+CBM50+CBM50
  K9E86_12655 [UAS98263.1]